Organism: Homo sapiens

Components:
- SLURP1 (Secreted Ly-6/uPAR-related protein 1, UniProt P55000)
- SDSL (Serine dehydratase-like, UniProt Q96GA7)

hu.MAP: huMAP3_14004.1
Evidence: machine learning method evidence used in automatic assertion (ECO:0008004)

Complex: Predicted complex SDSL-SLURP1
Complex Portal accession: CPX-22811